Organism: Streptomyces solincola. Proteins placed by automatic annotation (unreviewed entries).

Sub-pathway: D-glyceraldehyde 3-phosphate and glycerone phosphate from D-glucose
Step 2 of 4: glucose-6-phosphate isomerase (EC 5.3.1.9). Genes: pgi (C6N75_14990, A0A2S9PVS1)
  alpha-D-glucose 6-phosphate = beta-D-fructose 6-phosphate [RHEA:11816]
Step 3 of 4: 6-phosphofructokinase (EC 2.7.1.11). Genes: pfkA (C6N75_26450, A0A2S9PPF3), pfkA (C6N75_19005, A0A2S9PTE5)
  beta-D-fructose 6-phosphate + ATP = beta-D-fructose 1,6-bisphosphate + ADP + H(+) [RHEA:16109]
Step 4 of 4: fructose-bisphosphate aldolase (EC 4.1.2.13). Genes: C6N75_04300 (A0A2S9Q188)
  beta-D-fructose 1,6-bisphosphate = D-glyceraldehyde 3-phosphate + dihydroxyacetone phosphate [RHEA:14729]

Sub-pathway: D-glyceraldehyde 3-phosphate from glycerone phosphate
Step 1 of 1: triose-phosphate isomerase (EC 5.3.1.1). Genes: tpiA (C6N75_14970, A0A2S9PVN8)
  D-glyceraldehyde 3-phosphate = dihydroxyacetone phosphate [RHEA:18585]

Sub-pathway: pyruvate from D-glyceraldehyde 3-phosphate
Step 2 of 5: phosphoglycerate kinase (EC 2.7.2.3). Genes: pgk (C6N75_14965, A0A2S9PVH3)
  (2R)-3-phosphoglycerate + ATP = (2R)-3-phospho-glyceroyl phosphate + ADP [RHEA:14801]
Step 3 of 5: phosphoglycerate mutase (2,3-diphosphoglycerate-dependent) (EC 5.4.2.11); phosphoglycerate mutase (2,3-diphosphoglycerate-independent) (EC 5.4.2.12). Genes: gpmA (C6N75_24250, A0A2S9PQJ3)
  (2R)-2-phosphoglycerate = (2R)-3-phosphoglycerate [RHEA:15901]
Step 4 of 5: phosphopyruvate hydratase (EC 4.2.1.11). Genes: eno (C6N75_07605, A0A2S9PZF9), eno (C6N75_02795, A0A2S9Q275)
  (2R)-2-phosphoglycerate = phosphoenolpyruvate + H2O [RHEA:10164]
Step 5 of 5: pyruvate kinase (EC 2.7.1.40). Genes: pyk (C6N75_18990, A0A2S9PTD2), pyk (C6N75_12970, A0A2S9PWU2)
  pyruvate + ATP = phosphoenolpyruvate + ADP + H(+) [RHEA:18157]

Pathway: glycolysis (carbohydrate degradation) in Streptomyces solincola.
